# Proteasome - Micromonospora carbonacea
KEGG pathway mcab03050
Organism: Micromonospora carbonacea (Prokaryotes > Bacteria > Actinomycetota > Micromonospora)
Derived from the reference map by orthology, which does not show that the pathway is active here.
Class: Genetic Information Processing > Folding, sorting and degradation

## Genes
- arc (HXZ27_17790): proteasome ATPase [K13527]
- prcA (HXZ27_17815): proteasome subunit alpha [K03432; EC 3.4.25.1]
- prcB (HXZ27_17810): proteasome subunit beta [K03433; EC 3.4.25.1]
